Carbohydrate-active enzymes of one genome, by CAZy family (locus or protein name [GenBank protein]).
Glycoside Hydrolases (GH) in 12 proteins; GlycosylTransferases (GT) in 14 proteins; Carbohydrate Esterases (CE) in 2 proteins; Carbohydrate-Binding Modules (CBM) in 9 proteins

GH3
  RBQ60_12860 [WMI80703.1]
GH13
  RBQ60_01365 (GlgB) [WMI81409.1]
  RBQ60_05770 [WMI82242.1]
GH18
  RBQ60_06495 [WMI82383.1]
GH23
  RBQ60_08720 [WMI79928.1]
  RBQ60_05330 [WMI82160.1]
GH25
  RBQ60_05715 [WMI82231.1]
  RBQ60_06505 [WMI82385.1]
GH77
  RBQ60_01065 (MalQ) [WMI81350.1]
GH190
  RBQ60_09170 [WMI80011.1]
  RBQ60_09630 [WMI80095.1]
GT2
  RBQ60_13485 [WMI80814.1]
  RBQ60_07865 [WMI82632.1]
GT4
  RBQ60_01990 [WMI81527.1]
  RBQ60_02005 (CsaB) [WMI81530.1]
  RBQ60_12615 [WMI80657.1]
GT5
  RBQ60_13295 (GlgA) [WMI80782.1]
GT26
  RBQ60_02010 [WMI81531.1]
GT28
  RBQ60_01570 [WMI81448.1]
GT35
  RBQ60_14605 [WMI81023.1]
GT51
  RBQ60_05815 [WMI82251.1]
GT119
  RBQ60_11010 (FtsW) [WMI80366.1]
  RBQ60_10380 [WMI80242.1]
  RBQ60_00545 (RodA) [WMI81252.1]
GTnc
  RBQ60_08070 [WMI79804.1]
CE4
  RBQ60_13580 [WMI80833.1]
  RBQ60_05825 [WMI82253.1]
CBM50
  RBQ60_10625 [WMI80289.1]
  RBQ60_14525 [WMI81016.1]
  RBQ60_12685 [WMI80669.1]
  RBQ60_14660 [WMI81034.1]
  RBQ60_02365 [WMI81602.1]
  RBQ60_04685 [WMI82032.1]
  RBQ60_13695 [WMI80855.1]
CBM50+CBM50+GH18
  RBQ60_12950 [WMI80721.1]
CBM54
  RBQ60_14430 [WMI80997.1]

Together, these records describe Anaerotignum sp. MB30-C6.